Regulon: Pp3c6_9520 targets
Species: Physcomitrella patens
Database: PlantRegMap
Method: promoter scan with the factor's binding motif, no further support

Genes with the motif in their promoter (278):
Pp3c10_12270, Pp3c10_19280, Pp3c10_22200, Pp3c10_24420, Pp3c10_24871, Pp3c10_25590, Pp3c10_2981, Pp3c10_9040, Pp3c11_10320, Pp3c11_19280, Pp3c11_21410, Pp3c11_2240, Pp3c11_25800, Pp3c11_25930, Pp3c11_580, Pp3c11_7220, Pp3c11_8510, Pp3c11_9170, Pp3c12_18510, Pp3c12_21960, Pp3c12_23570, Pp3c12_25950, Pp3c12_6740, Pp3c12_8960, Pp3c13_11550,
Pp3c13_17180, Pp3c13_24100, Pp3c13_24268, Pp3c13_6250, Pp3c13_8590, Pp3c13_8651, Pp3c13_8700, Pp3c14_11240, Pp3c14_12390, Pp3c14_21370, Pp3c14_24450, Pp3c14_4640, Pp3c14_6030, Pp3c14_7360, Pp3c15_12202, Pp3c15_21563, Pp3c15_22740, Pp3c15_25690, Pp3c15_360, Pp3c15_370, Pp3c15_4330, Pp3c15_5480, Pp3c15_5828, Pp3c15_890, Pp3c16_1190,
Pp3c16_12020, Pp3c16_12610, Pp3c16_13280, Pp3c16_13490, Pp3c16_16740, Pp3c16_17450, Pp3c16_18078, Pp3c16_18085, Pp3c16_18300, Pp3c16_23370, Pp3c16_2800, Pp3c16_6415, Pp3c16_6720, Pp3c16_7780, Pp3c16_8330, Pp3c16_9979, Pp3c17_12730, Pp3c17_14790, Pp3c17_15880, Pp3c17_16030, Pp3c17_16090, Pp3c17_19780, Pp3c17_2150, Pp3c17_23510, Pp3c17_23640,
Pp3c17_2570, Pp3c17_3880, Pp3c17_5760, Pp3c17_9940, Pp3c17_9960, Pp3c18_11100, Pp3c18_15840, Pp3c18_16020, Pp3c18_17409, Pp3c18_5710, Pp3c18_6870, Pp3c19_10073, Pp3c19_14950, Pp3c19_15780, Pp3c19_20120, Pp3c19_20789, Pp3c19_20930, Pp3c19_290, Pp3c19_3200, Pp3c19_9110, Pp3c1_10100, Pp3c1_12850, Pp3c1_14000, Pp3c1_14030, Pp3c1_14040,
Pp3c1_16500, Pp3c1_1940, Pp3c1_21910, Pp3c1_22470, Pp3c1_22500, Pp3c1_23670, Pp3c1_29560, Pp3c1_34110, Pp3c1_38570, Pp3c1_40050, Pp3c1_4130, Pp3c1_5080, Pp3c1_7800, Pp3c20_1230, Pp3c20_14280, Pp3c20_1506, Pp3c20_16340, Pp3c20_16920, Pp3c20_17190, Pp3c20_2800, Pp3c20_6380, Pp3c21_10820, Pp3c21_15210, Pp3c21_18160, Pp3c21_19720,
Pp3c21_19750, Pp3c21_2499, Pp3c21_2740, Pp3c21_2741, Pp3c21_2780, Pp3c21_7310, Pp3c21_810, Pp3c21_8250, Pp3c22_11700, Pp3c22_15400, Pp3c22_17012, Pp3c22_191, Pp3c22_4490, Pp3c23_10310, Pp3c23_11610, Pp3c23_13220, Pp3c23_13320, Pp3c23_13660, Pp3c23_14140, Pp3c23_3810, Pp3c23_4090, Pp3c23_6470, Pp3c23_800, Pp3c23_8320, Pp3c23_9080,
Pp3c24_11820, Pp3c24_12430, Pp3c24_15170, Pp3c24_4540, Pp3c25_14520, Pp3c25_15120, Pp3c25_1840, Pp3c25_7770, Pp3c25_9020, Pp3c26_10850, Pp3c26_11360, Pp3c26_2420, Pp3c26_3290, Pp3c27_1820, Pp3c27_4820, Pp3c2_12340, Pp3c2_14210, Pp3c2_14290, Pp3c2_15250, Pp3c2_2002, Pp3c2_25930, Pp3c2_29570, Pp3c2_31230, Pp3c2_31281, Pp3c2_32270,
Pp3c2_33860, Pp3c2_35879, Pp3c2_35890, Pp3c2_35900, Pp3c2_35901, Pp3c2_35906, Pp3c2_6690, Pp3c2_8700, Pp3c3_10140, Pp3c3_10570, Pp3c3_1110, Pp3c3_1230, Pp3c3_12300, Pp3c3_12320, Pp3c3_12341, Pp3c3_12730, Pp3c3_14200, Pp3c3_15461, Pp3c3_18290, Pp3c3_2370, Pp3c3_26700, Pp3c3_26780, Pp3c3_30309, Pp3c3_31640, Pp3c3_33080,
Pp3c3_33940, Pp3c3_35949, Pp3c3_8080, Pp3c3_8160, Pp3c3_9970, Pp3c4_10760, Pp3c4_12910, Pp3c4_15950, Pp3c4_1790, Pp3c4_20470, Pp3c4_20930, Pp3c4_20984, Pp3c4_21070, Pp3c4_21990, Pp3c4_23380, Pp3c4_24790, Pp3c4_26620, Pp3c4_880, Pp3c4_9450, Pp3c5_11730, Pp3c5_15400, Pp3c5_16290, Pp3c5_16761, Pp3c5_17440, Pp3c5_17461,
Pp3c5_17462, Pp3c5_17510, Pp3c5_17580, Pp3c5_17581, Pp3c5_21160, Pp3c5_28930, Pp3c5_3920, Pp3c5_4390, Pp3c5_8860, Pp3c6_15859, Pp3c6_19380, Pp3c6_23656, Pp3c6_24150, Pp3c6_24550, Pp3c6_25240, Pp3c6_25510, Pp3c6_3560, Pp3c6_8480, Pp3c7_110, Pp3c7_11200, Pp3c7_15000, Pp3c7_18880, Pp3c7_22320, Pp3c7_2390, Pp3c7_24270,
Pp3c7_25830, Pp3c7_400, Pp3c7_4620, Pp3c7_5070, Pp3c7_8690, Pp3c7_9000, Pp3c7_9360, Pp3c8_13450, Pp3c8_14070, Pp3c8_15360, Pp3c8_15370, Pp3c8_17410, Pp3c8_7790, Pp3c9_14130, Pp3c9_14380, Pp3c9_14830, Pp3c9_18050, Pp3c9_22960, Pp3c9_24362, Pp3c9_7690, Pp3s30_410, Pp3s30_420, Pp3s30_567, Pp3s32_590, Pp3s32_600,
Pp3s34_570, Pp3s46_50, Pp3s46_60
